# Wdr89
Organism: Rattus norvegicus (translated from human by orthology)
Evidence: text mining, prediction, high-throughput screens or automatic expansion of pathway diagrams; not curated as such by hand
Identifier: Q5FVP5
Protein name: WD repeat-containing protein 89

Text-mined or predicted regulation:
- A6HC66 regulates transcription of Wdr89 [HTRIdb, PAZAR, DoRothEA confidence D; PMID 19828020]
- Transcription factors without a cited paper, each regulates transcription of Wdr89: A0A8I5ZMQ8 [ARACNe-GTEx, PAZAR, DoRothEA confidence D]; A6KC47, E2f4, Ets1, Fos, Foxa1, Gata3, Tfap2c [PAZAR, DoRothEA confidence D]; Max, Pax5 [ENCODE-proximal]; Nfya [ARACNe-GTEx, ReMap, DoRothEA confidence C]; Six5, Sp2, Srebf1 [ReMap, DoRothEA confidence D]